# Protein export - Bombilactobacillus bombi
KEGG pathway lbm03060
Organism: Bombilactobacillus bombi (Prokaryotes > Bacteria > Bacilli > Bombilactobacillus)
Derived from the reference map by orthology, which does not show that the pathway is active here.
Only part of this genome's gene assignments is listed here.
Class: Genetic Information Processing > Folding, sorting and degradation

The protein export is the active transport of proteins from the cytoplasm to the exterior of the cell, or to the periplasmic compartment in Gram-negative bacteria. The sec dependent pathway is the general protein export system that transports newly synthesized proteins into or across the cell membrane. The translocation channel is formed from a conserved trimeric membrane protein complex, called the Sec61/SecY complex. The twin-arginine translocation (Tat) pathway is another protein transport system that transports folded proteins in bacteria, archaea, and chloroplasts. Many Tat systems comprise three functionally different membrane proteins, TatA, TatB, and TatC, but TatA and TatE seem to have overlapping functions, with TatA having by far the more important role.

Genes:
* ffs (DS830_00900): signal recognition particle 4.5S RNA [K01983]
* secA (DS830_04715): preprotein translocase subunit SecA [K03070; EC 7.4.2.8]
* secE (DS830_00855): preprotein translocase subunit SecE [K03073]
* secG (DS830_04440): preprotein translocase subunit SecG [K03075]
* secY (DS830_00635): preprotein translocase subunit SecY [K03076]
* lepB (DS830_00765): signal peptidase I [K03100; EC 3.4.21.89]
* lepB (DS830_03130): signal peptidase I [K03100; EC 3.4.21.89]
* lspA (DS830_03255): signal peptidase II [K03101; EC 3.4.23.36]
* DS830_04485: hypothetical protein [K03101; EC 3.4.23.36]
* DS830_02260: signal recognition particle protein [K03106; EC 3.6.5.4]
* ftsY (DS830_02250): fused signal recognition particle receptor [K03110]
* yajC (DS830_01170): preprotein translocase subunit YajC [K03210]
* yidC (DS830_01955): YidC/Oxa1 family membrane protein insertase [K03217]
* yidC (DS830_07485): YidC/Oxa1 family membrane protein insertase [K03217]
